L-leucine biosynthesis in Allosphingosinicella humi

Class: Amino-acid biosynthesis. Proteins placed by automatic annotation (unreviewed entries).

Sub-pathway: L-leucine from 3-methyl-2-oxobutanoate
Step 2 of 4: 3-isopropylmalate dehydratase (EC 4.2.1.33). Genes: leuD (DF286_10400, A0A2U2J4F9), leuC (DF286_10395, A0A2U2J4J1)
  (2R,3S)-3-isopropylmalate = (2S)-2-isopropylmalate [RHEA:32287]
Step 3 of 4: 3-isopropylmalate dehydrogenase (EC 1.1.1.85). Genes: leuB (DF286_10390, A0A2U2J4M3)
  (2R,3S)-3-isopropylmalate + NAD(+) = 4-methyl-2-oxopentanoate + CO2 + NADH [RHEA:32271]
Step 4 of 4: branched-chain-amino-acid transaminase (EC 2.6.1.42). Genes: ilvE (DF286_04095, A0A2U2J1C4)
  L-leucine + 2-oxoglutarate = 4-methyl-2-oxopentanoate + L-glutamate [RHEA:18321]
  L-valine + 2-oxoglutarate = 3-methyl-2-oxobutanoate + L-glutamate [RHEA:24813]
  L-isoleucine + 2-oxoglutarate = (S)-3-methyl-2-oxopentanoate + L-glutamate [RHEA:24801]
